Folate Metabolism in Halomonas lutea DSM 23508
Subsystem of EMBL GEMs Halomonas lutea DSM 23508, a genome-scale metabolic model of Halomonas lutea DSM 23508. It holds 11 reactions and 13 genes.
The model file names no subsystems; reactions are grouped by the subsystem or pathway that their identifiers have in BiGG, VMH, KEGG or MetaCyc, so a group may be only a fragment of its pathway.

1. Folate reductase, EC 1.5.1.3
   Nicotinamide adenine dinucleotide phosphate - reduced + Folate → 7,8-Dihydrofolate + Nicotinamide adenine dinucleotide phosphate  (cytosol)
   Genes: WP_019017197.1

2. Glycolaldehyde dehydrogenase, EC 1.2.1.21
   Glycolaldehyde + H2O + Nicotinamide adenine dinucleotide → Glycolate + 2 H+ + Nicotinamide adenine dinucleotide - reduced  (cytosol)
   Genes: WP_019019339.1 or WP_019020037.1 or WP_019020058.1

3. 2-amino-4-hydroxy-6-hydroxymethyldihydropteridine diphosphokinase
   ATP + 2 Amino 4 hydroxy 6 hydroxymethyl 7 8 dihydropteridine → AMP + H+ + 2 Amino 4 hydroxy 6 hydroxymethyl 7 8 dihydropteridine diphosphate  (cytosol)
   Genes: WP_019019069.1

4. Dihydropteroate synthase, EC 2.5.1.15
   4-Aminobenzoate + 2 Amino 4 hydroxy 6 hydroxymethyl 7 8 dihydropteridine diphosphate → Dihydropteroate + Diphosphate  (cytosol)
   Genes: WP_083933036.1

5. Methylenetetrahydrofolate dehydrogenase (NADP), EC 1.5.1.5
   5,10-Methylenetetrahydrofolate + Nicotinamide adenine dinucleotide phosphate ⇌ 5,10-Methenyltetrahydrofolate + Nicotinamide adenine dinucleotide phosphate - reduced  (cytosol)
   Genes: WP_019018382.1

6. Methenyltetrahydrofolate cyclohydrolase, EC 3.5.4.9
   H2O + 5,10-Methenyltetrahydrofolate ⇌ 10-Formyltetrahydrofolate + H+  (cytosol)
   Genes: WP_019018382.1

7. Formyltetrahydrofolate deformylase, EC 3.5.1.10
   10-Formyltetrahydrofolate + H2O → Formate + H+ + 5,6,7,8-Tetrahydrofolate  (cytosol)
   Genes: WP_019018351.1 or WP_026300499.1

8. Tetrahydrofolate aminomethyltransferase, EC 2.1.2.10
   H2O + 5,10-Methenyltetrahydrofolate → 5-Formyltetrahydrofolate + H+  (cytosol)
   Genes: WP_019020302.1

9. Aminomethyltransferase, EC 2.1.2.10
   5-Formyltetrahydrofolate + H+ → H2O + 5,10-Methenyltetrahydrofolate  (cytosol)
   Genes: WP_040476335.1

10. Methylenetetrahydrofolate dehydrogenase  NAD, EC 1.5.1.15
   5,10-Methylenetetrahydrofolate + Nicotinamide adenine dinucleotide → 5,10-Methenyltetrahydrofolate + Nicotinamide adenine dinucleotide - reduced  (cytosol)
   Genes: WP_019018230.1

11. 5 10 methylenetetrahydrofolatereductase  NADPH, EC 1.5.1.20
   2 H+ + 5,10-Methylenetetrahydrofolate + Nicotinamide adenine dinucleotide phosphate - reduced → 5-Methyltetrahydrofolate + Nicotinamide adenine dinucleotide phosphate  (cytosol)
   Genes: WP_019019733.1